Organism: Elizabethkingia occulta. Proteins placed by automatic annotation (unreviewed entries).

Member: thymidylate synthase (EC 2.1.1.45). Genes: thyA (BAZ10_01310, A0A1T3MMK8)
  dUMP + (6R)-5,10-methylene-5,6,7,8-tetrahydrofolate = 7,8-dihydrofolate + dTMP [RHEA:12104]

Pathway: dTTP biosynthesis (pyrimidine metabolism) in Elizabethkingia occulta.
